Organism: Gilliamella intestini. Proteins placed by automatic annotation (unreviewed entries).

Sub-pathway: XMP from xanthine
Step 1 of 1: xanthine phosphoribosyltransferase (EC 2.4.2.22); hypoxanthine phosphoribosyltransferase (EC 2.4.2.8). Genes: gpt (GA0061080_10632, A0A1C4D8M0)
  XMP + diphosphate = xanthine + 5-phospho-alpha-D-ribose 1-diphosphate [RHEA:10800]
  IMP + diphosphate = hypoxanthine + 5-phospho-alpha-D-ribose 1-diphosphate [RHEA:17973]
  GMP + diphosphate = guanine + 5-phospho-alpha-D-ribose 1-diphosphate [RHEA:25424]

Pathway: XMP biosynthesis via salvage pathway (purine metabolism) in Gilliamella intestini.
